A KEGG organism pathway
Organism: Sediminicoccus rosea (Prokaryotes > Bacteria > Alphaproteobacteria > Sediminicoccus)
Projected from a reference pathway through KEGG orthologs, so not all of it need apply to this organism.

[Reaction sequence 1]
Step 1: Pyruvate + Thiamin diphosphate => 2-(alpha-Hydroxyethyl)thiamine diphosphate. Pyruvate + Thiamin diphosphate <=> 2-(alpha-Hydroxyethyl)thiamine diphosphate + CO2 (R00014, EC 1.2.4.1). Catalysed by pyruvate dehydrogenase E1 component subunit alpha: pdhA (LHU95_09040); pyruvate dehydrogenase E1 component subunit beta: LHU95_09045; pyruvate dehydrogenase E1 component: LHU95_06680.
Step 2: 2-(alpha-Hydroxyethyl)thiamine diphosphate + Enzyme N6-(lipoyl)lysine <=> [Dihydrolipoyllysine-residue acetyltransferase] S-acetyldihydrolipoyllysine + Thiamin diphosphate (R03270, EC 1.2.4.1). Catalysed by pyruvate dehydrogenase E1 component subunit alpha: pdhA; pyruvate dehydrogenase E1 component subunit beta: LHU95_09045; pyruvate dehydrogenase E1 component: LHU95_06680.
Step 3: [Dihydrolipoyllysine-residue acetyltransferase] S-acetyldihydrolipoyllysine <=> Acetyl-CoA + Enzyme N6-(dihydrolipoyl)lysine. Acetyl-CoA + Enzyme N6-(dihydrolipoyl)lysine <=> CoA + [Dihydrolipoyllysine-residue acetyltransferase] S-acetyldihydrolipoyllysine (R02569, EC 2.3.1.12). Catalysed by pyruvate dehydrogenase E2 component (dihydrolipoyllysine-residue acetyltransferase): LHU95_09050.
  Alternative to steps 1-3: Pyruvate => Acetyl-CoA. Pyruvate + CoA + NAD+ <=> Acetyl-CoA + CO2 + NADH + H+ (R00209, EC 1.2.1.104). Catalysed by pyruvate dehydrogenase E1 component subunit alpha: pdhA; pyruvate dehydrogenase E1 component subunit beta: LHU95_09045; pyruvate dehydrogenase E1 component: LHU95_06680; dihydrolipoyl dehydrogenase: lpdA (LHU95_04320), lpdA (LHU95_09060); pyruvate dehydrogenase E2 component (dihydrolipoyllysine-residue acetyltransferase): LHU95_09050.
Step 4: Enzyme N6-(dihydrolipoyl)lysine <=> Enzyme N6-(lipoyl)lysine. Enzyme N6-(dihydrolipoyl)lysine + NAD+ <=> Enzyme N6-(lipoyl)lysine + NADH + H+ (R07618, EC 1.8.1.4). Catalysed by dihydrolipoyl dehydrogenase: lpdA.

[Reaction sequence 2]
Step 1: Phosphoenolpyruvate + CO2 => Oxaloacetate. Orthophosphate + Oxaloacetate <=> H2O + Phosphoenolpyruvate + CO2 (R00345, EC 4.1.1.31). Catalysed by phosphoenolpyruvate carboxylase: LHU95_08305.
Step 2: Oxaloacetate <=> (S)-Malate. (S)-Malate + NAD+ <=> Oxaloacetate + NADH + H+ (R00342, EC 1.1.1.37). Catalysed by malate dehydrogenase: mdh (LHU95_20505).

[Reaction sequence 3]
Step 1: (S)-Malate <=> Pyruvate + CO2. (S)-Malate + NADP+ <=> Pyruvate + CO2 + NADPH + H+ (R00216, EC 1.1.1.40). Catalysed by malate dehydrogenase (oxaloacetate-decarboxylating)(NADP+): LHU95_18635, LHU95_23120.
Step 2: Pyruvate <=> Phosphoenolpyruvate. ATP + Pyruvate + Orthophosphate <=> AMP + Phosphoenolpyruvate + Diphosphate (R00206, EC 2.7.9.1). Catalysed by pyruvate, orthophosphate dikinase: ppdK (LHU95_04110).

[Further reactions]
  Acetyl phosphate <=> Acetate. ATP + Acetate <=> ADP + Acetyl phosphate (R00315, EC 2.7.2.1). Catalysed by acetate kinase: LHU95_07065.
  Phosphoenolpyruvate => Pyruvate. ATP + Pyruvate <=> ADP + Phosphoenolpyruvate (R00200, EC 2.7.1.40). Catalysed by pyruvate kinase: pyk (LHU95_19695).
  Acetyl phosphate => Acetate. Acetyl phosphate + H2O <=> Acetate + Orthophosphate (R00317, EC 3.6.1.7). Catalysed by acylphosphatase: LHU95_18710.
  Acetate <=> Acetyl-CoA. ATP + Acetate + CoA <=> ADP + Acetyl-CoA + Orthophosphate (R00229, EC 6.2.1.13). Catalysed by acetate---CoA ligase (ADP-forming): LHU95_22185.
  Acetate <=> Acetyl adenylate. ATP + Acetate <=> Diphosphate + Acetyl adenylate (R00316, EC 6.2.1.1). Catalysed by acetyl-CoA synthetase: acs (LHU95_04560).
  Acetyl adenylate <=> Acetyl-CoA. Acetyl adenylate + CoA <=> AMP + Acetyl-CoA (R00236, EC 6.2.1.1). Catalysed by acetyl-CoA synthetase: acs.
  Acetyl-CoA => Acetoacetyl-CoA. 2 Acetyl-CoA <=> CoA + Acetoacetyl-CoA (R00238, EC 2.3.1.9). Catalysed by acetyl-CoA C-acetyltransferase: LHU95_10165, LHU95_14435, LHU95_21685.
  Acetyl-CoA => (S)-Malate. (S)-Malate + CoA <=> Acetyl-CoA + H2O + Glyoxylate (R00472, EC 2.3.3.9). Catalysed by malate synthase: LHU95_09105.
  Oxaloacetate => Pyruvate. Oxaloacetate <=> Pyruvate + CO2 (R00217, EC 4.1.1.112). Catalysed by oxaloacetate decarboxylase: LHU95_10390.
  Acetyl-CoA => Malonyl-CoA. ATP + Acetyl-CoA + HCO3- <=> ADP + Orthophosphate + Malonyl-CoA (R00742, EC 6.4.1.2). Catalysed by acetyl-CoA carboxylase, biotin carboxylase subunit: accC (LHU95_21950); acetyl-CoA carboxylase carboxyl transferase subunit alpha: LHU95_18300; acetyl-CoA carboxylase carboxyl transferase subunit beta: accD (LHU95_23090); acetyl-CoA carboxylase biotin carboxyl carrier protein: LHU95_16025, accB (LHU95_21955).
  Acetyl-CoA => alpha-Isopropylmalate. alpha-Isopropylmalate + CoA <=> Acetyl-CoA + 3-Methyl-2-oxobutanoic acid + H2O (R01213, EC 2.3.3.13). Catalysed by 2-isopropylmalate synthase: LHU95_15585.
  (R)-Lactate => Pyruvate. (R)-Lactate + 2 Ferricytochrome c <=> Pyruvate + 2 Ferrocytochrome c + 2 H+ (R00197, EC 1.1.2.4). Catalysed by D-lactate dehydrogenase (cytochrome): LHU95_00040.
  Oxaloacetate <=> Phosphoenolpyruvate. ATP + Oxaloacetate <=> ADP + Phosphoenolpyruvate + CO2 (R00341, EC 4.1.1.49). Catalysed by phosphoenolpyruvate carboxykinase (ATP): LHU95_22450.
  Phosphoenolpyruvate => Pyruvate. Nucleoside triphosphate + Pyruvate <=> NDP + Phosphoenolpyruvate (R02320, EC 2.7.1.40). Catalysed by pyruvate kinase: pyk.
  (S)-Malate <=> Fumarate. (S)-Malate <=> Fumarate + H2O (R01082, EC 4.2.1.2). Catalysed by fumarate hydratase, class I: LHU95_13010; fumarate hydratase, class II: LHU95_13030.
  Fumarate => Succinate. Quinone + Succinate <=> Hydroquinone + Fumarate (R02164, EC 1.3.5.1). Catalysed by succinate dehydrogenase flavoprotein subunit: LHU95_07410; succinate dehydrogenase iron-sulfur subunit: LHU95_07440; succinate dehydrogenase subunit C: LHU95_07435; succinate dehydrogenase subunit D: sdhC (LHU95_07430).
  (S)-Lactate => Pyruvate. (S)-Lactate + 2 Ferricytochrome c <=> Pyruvate + 2 Ferrocytochrome c + 2 H+ (R00196, EC 1.1.2.3). Catalysed by L-lactate dehydrogenase (cytochrome): LHU95_01075.
  Acetaldehyde <=> Acetate. Acetaldehyde + NAD+ + H2O <=> Acetate + NADH + H+ (R00710, EC 1.2.1.3). Catalysed by aldehyde dehydrogenase (NAD+): LHU95_10375, LHU95_12930.
  Ethanol <=> Acetaldehyde. Ethanol + NAD+ <=> Acetaldehyde + NADH + H+ (R00754, EC 1.1.1.1). Catalysed by S-(hydroxymethyl)glutathione dehydrogenase / alcohol dehydrogenase: LHU95_14270; alcohol dehydrogenase, propanol-preferring: LHU95_07015.
  (R)-S-Lactoylglutathione => (R)-Lactate. (R)-S-Lactoylglutathione + H2O <=> Glutathione + (R)-Lactate (R01736, EC 3.1.2.6). Catalysed by hydroxyacylglutathione hydrolase: LHU95_12155, gloB (LHU95_19500).
  (R)-Lactaldehyde <=> Methylglyoxal. (R)-Lactaldehyde + NAD+ <=> Methylglyoxal + NADH + H+ (R02527, EC 1.1.1.79). Catalysed by glyoxylate/hydroxypyruvate reductase: LHU95_01785, LHU95_03085, LHU95_08255.
  (R)-S-Lactoylglutathione <=> Methylglyoxal. (R)-S-Lactoylglutathione <=> Glutathione + Methylglyoxal (R02530, EC 4.4.1.5). Catalysed by lactoylglutathione lyase: gloA (LHU95_17275).

[Other genes on the map]
  LHU95_18225: fumarylacetoacetate hydrolase family protein [K29029; EC 5.3.2.2]

[Compounds on the reference map, across all species]
Pyruvate; Acetyl-CoA; Acetate; Oxaloacetate; Succinate; Formate; Thiamin diphosphate; Phosphoenolpyruvate; Malonyl-CoA; Acetaldehyde; Fumarate; (S)-Malate; (S)-Lactate; Acetyl phosphate; (R)-Lactate; Acetoacetyl-CoA; (S)-Lactaldehyde; Ethanol; Methylglyoxal; (R)-Lactaldehyde; (R)-2-Hydroxybutane-1,2,4-tricarboxylate; (R)-2-Ethylmalate; alpha-Isopropylmalate; Acetylenedicarboxylate; (R)-S-Lactoylglutathione; 2-Hydroxyethylenedicarboxylate; 2-(alpha-Hydroxyethyl)thiamine diphosphate; Acetyl adenylate; 2-Propylmalate; Enzyme N6-(lipoyl)lysine; Enzyme N6-(dihydrolipoyl)lysine; [Dihydrolipoyllysine-residue acetyltransferase] S-acetyldihydrolipoyllysine

Name of this pathway: Pyruvate metabolism - Sediminicoccus rosea
KEGG pathway srf00620
Class: Metabolism > Carbohydrate metabolism

[Modules complete in this genome]
  CAM (Crassulacean acid metabolism), dark (M00168)
  Pyruvate oxidation, pyruvate => acetyl-CoA (M00307)
  CAM (Crassulacean acid metabolism), light (M00169)

[Related pathways]
  Glycolysis / Gluconeogenesis; Citrate cycle (TCA cycle); Fatty acid biosynthesis; Alanine, aspartate and glutamate metabolism; Glycine, serine and threonine metabolism; Valine, leucine and isoleucine biosynthesis; Lysine biosynthesis; Glyoxylate and dicarboxylate metabolism; Propanoate metabolism; Butanoate metabolism; Nicotinate and nicotinamide metabolism
